A KEGG organism pathway
Organism: Streptomyces dangxiongensis (Prokaryotes > Bacteria > Actinomycetota > Streptomyces)
Genes are placed on KEGG's reference pathway by orthology. The organism may not use every step.

[Reaction sequence 1]
1. Pyruvate + Thiamin diphosphate => 2-(alpha-Hydroxyethyl)thiamine diphosphate. Pyruvate + Thiamin diphosphate <=> 2-(alpha-Hydroxyethyl)thiamine diphosphate + CO2 (R00014, EC 1.2.4.1). Catalysed by pyruvate dehydrogenase E1 component: aceE (D9753_25790).
2. 2-(alpha-Hydroxyethyl)thiamine diphosphate + Enzyme N6-(lipoyl)lysine <=> [Dihydrolipoyllysine-residue acetyltransferase] S-acetyldihydrolipoyllysine + Thiamin diphosphate (R03270, EC 1.2.4.1). Catalysed by pyruvate dehydrogenase E1 component: aceE.
3. [Dihydrolipoyllysine-residue acetyltransferase] S-acetyldihydrolipoyllysine => Acetyl-CoA + Enzyme N6-(dihydrolipoyl)lysine. Acetyl-CoA + Enzyme N6-(dihydrolipoyl)lysine <=> CoA + [Dihydrolipoyllysine-residue acetyltransferase] S-acetyldihydrolipoyllysine (R02569, EC 2.3.1.12). Catalysed by pyruvate dehydrogenase E2 component (dihydrolipoyllysine-residue acetyltransferase): sucB (D9753_25800).
  Alternative to steps 1-3: Pyruvate => Acetyl-CoA. Pyruvate + CoA + NAD+ <=> Acetyl-CoA + CO2 + NADH + H+ (R00209, EC 1.2.1.104). Catalysed by pyruvate dehydrogenase E1 component: aceE; dihydrolipoyl dehydrogenase: D9753_07595, lpdA (D9753_25805); pyruvate dehydrogenase E2 component (dihydrolipoyllysine-residue acetyltransferase): sucB.
4. Enzyme N6-(dihydrolipoyl)lysine <=> Enzyme N6-(lipoyl)lysine. Enzyme N6-(dihydrolipoyl)lysine + NAD+ <=> Enzyme N6-(lipoyl)lysine + NADH + H+ (R07618, EC 1.8.1.4). Catalysed by dihydrolipoyl dehydrogenase: D9753_07595, lpdA.

[Reaction sequence 2]
1. Octanoyl-[acp] => [Lipoyl-carrier protein E2]-N6-octanoyl-L-lysine. Octanoyl-[acp] + Lipoyl-carrier protein E2 <=> [Lipoyl-carrier protein E2]-N6-octanoyl-L-lysine + Acyl-carrier protein (R12427, EC 2.3.1.181). Catalysed by lipoyl(octanoyl) transferase: lipB (D9753_25750).
2. [Lipoyl-carrier protein E2]-N6-octanoyl-L-lysine => Enzyme N6-(dihydrolipoyl)lysine. [Lipoyl-carrier protein E2]-N6-octanoyl-L-lysine + [Fe-S] cluster scaffold protein carrying a [4Fe-4S]2+ cluster + 2 S-Adenosyl-L-methionine + 2 Reduced [2Fe-2S] ferredoxin + 8 H+ <=> Enzyme N6-(dihydrolipoyl)lysine + [Fe-S] cluster scaffold protein + 2 Hydrogen sulfide + 4 Fe2+ + 2 L-Methionine + 2 5'-Deoxyadenosine + 2 Oxidized [2Fe-2S] ferredoxin (R12423, EC 2.8.1.8). Catalysed by lipoyl synthase: lipA (D9753_25745).
3. From the substrate of step 1: Octanoyl-[acp] => [Glycine cleavage system H]-N6-octanoyl-L-lysine. Octanoyl-[acp] + Glycine cleavage system H <=> [Glycine cleavage system H]-N6-octanoyl-L-lysine + Acyl-carrier protein (R12428, EC 2.3.1.181). Catalysed by lipoyl(octanoyl) transferase: lipB.
4. [Glycine cleavage system H]-N6-octanoyl-L-lysine => Dihydrolipoylprotein. [Glycine cleavage system H]-N6-octanoyl-L-lysine + [Fe-S] cluster scaffold protein carrying a [4Fe-4S]2+ cluster + 2 S-Adenosyl-L-methionine + 2 Reduced [2Fe-2S] ferredoxin + 8 H+ <=> Dihydrolipoylprotein + [Fe-S] cluster scaffold protein + 2 Hydrogen sulfide + 4 Fe2+ + 2 L-Methionine + 2 5'-Deoxyadenosine + 2 Oxidized [2Fe-2S] ferredoxin (R12424, EC 2.8.1.8). Catalysed by lipoyl synthase: lipA.

[Reaction sequence 3]
1. Glycine + Lipoylprotein <=> [Protein]-S8-aminomethyldihydrolipoyllysine + CO2 (R03425, EC 1.4.4.2). Catalysed by glycine cleavage system P protein (glycine dehydrogenase): gcvP (D9753_29995).
2. [Protein]-S8-aminomethyldihydrolipoyllysine + Tetrahydrofolate <=> Dihydrolipoylprotein + 5,10-Methylenetetrahydrofolate + Ammonia (R04125, EC 2.1.2.10). Catalysed by glycine cleavage system T protein (aminomethyltransferase): gcvT (D9753_10675).
3. Dihydrolipoylprotein <=> Lipoylprotein. Dihydrolipoylprotein + NAD+ <=> Lipoylprotein + NADH + H+ (R03815, EC 1.8.1.4). Catalysed by dihydrolipoyl dehydrogenase: D9753_07595, lpdA.
4. From the substrate of step 2: Glycine + Tetrahydrofolate => Ammonia + 5,10-Methylenetetrahydrofolate. Glycine + Tetrahydrofolate + NAD+ <=> 5,10-Methylenetetrahydrofolate + Ammonia + CO2 + NADH + H+ (R01221, EC 1.4.1.27). Catalysed by glycine cleavage system P protein (glycine dehydrogenase): gcvP; dihydrolipoyl dehydrogenase: D9753_07595, lpdA; glycine cleavage system T protein (aminomethyltransferase): gcvT; glycine cleavage system H protein: gcvH (D9753_10680).

[Further reactions]
  Links Enzyme N6-(dihydrolipoyl)lysine + 2-Methylpropanoyl-CoA and [Dihydrolipoyllysine-residue (2-methylpropanoyl)transferase] S-(2-methylpropanoyl)dihydrolipoyllysine. 2-Methylpropanoyl-CoA + Enzyme N6-(dihydrolipoyl)lysine <=> CoA + [Dihydrolipoyllysine-residue (2-methylpropanoyl)transferase] S-(2-methylpropanoyl)dihydrolipoyllysine (R02662, EC 2.3.1.168). Catalysed by 2-oxoisovalerate dehydrogenase E2 component (dihydrolipoyl transacylase): D9753_17345, D9753_17405.
  Links Enzyme N6-(dihydrolipoyl)lysine + (S)-2-Methylbutanoyl-CoA and [Dihydrolipoyllysine-residue (2-methylpropanoyl)transferase] S-(2-methylbutanoyl)dihydrolipoyllysine. (S)-2-Methylbutanoyl-CoA + Enzyme N6-(dihydrolipoyl)lysine <=> CoA + [Dihydrolipoyllysine-residue (2-methylpropanoyl)transferase] S-(2-methylbutanoyl)dihydrolipoyllysine (R03174, EC 2.3.1.168). Catalysed by 2-oxoisovalerate dehydrogenase E2 component (dihydrolipoyl transacylase): D9753_17345, D9753_17405.
  Links Enzyme N6-(dihydrolipoyl)lysine + 3-Methylbutanoyl-CoA and [Dihydrolipoyllysine-residue (2-methylpropanoyl)transferase] S-(3-methylbutanoyl)dihydrolipoyllysine. 3-Methylbutanoyl-CoA + Enzyme N6-(dihydrolipoyl)lysine <=> CoA + [Dihydrolipoyllysine-residue (2-methylpropanoyl)transferase] S-(3-methylbutanoyl)dihydrolipoyllysine (R04097, EC 2.3.1.168). Catalysed by 2-oxoisovalerate dehydrogenase E2 component (dihydrolipoyl transacylase): D9753_17345, D9753_17405.
  2-Oxoglutarate + Thiamin diphosphate => 3-Carboxy-1-hydroxypropyl-ThPP. 2-Oxoglutarate + Thiamin diphosphate <=> 3-Carboxy-1-hydroxypropyl-ThPP + CO2 (R00621, EC 1.2.4.2). Catalysed by multifunctional 2-oxoglutarate metabolism enzyme: D9753_11670.
  3-Carboxy-1-hydroxypropyl-ThPP + Enzyme N6-(lipoyl)lysine <=> [Dihydrolipoyllysine-residue succinyltransferase] S-succinyldihydrolipoyllysine + Thiamin diphosphate (R03316, EC 1.2.4.2). Catalysed by multifunctional 2-oxoglutarate metabolism enzyme: D9753_11670.
  Links Thiamin diphosphate + 3-Methyl-2-oxobutanoic acid and 2-Methyl-1-hydroxypropyl-ThPP. 3-Methyl-2-oxobutanoic acid + Thiamin diphosphate <=> 2-Methyl-1-hydroxypropyl-ThPP + CO2 (R07599, EC 1.2.4.4). Catalysed by 2-oxoisovalerate dehydrogenase E1 component subunit alpha: pdhA (D9753_17355), pdhA (D9753_17415); 2-oxoisovalerate dehydrogenase E1 component subunit beta: D9753_17350, D9753_17410.
  Links 2-Methyl-1-hydroxypropyl-ThPP + Enzyme N6-(lipoyl)lysine and Thiamin diphosphate + [Dihydrolipoyllysine-residue (2-methylpropanoyl)transferase] S-(2-methylpropanoyl)dihydrolipoyllysine. 2-Methyl-1-hydroxypropyl-ThPP + Enzyme N6-(lipoyl)lysine <=> [Dihydrolipoyllysine-residue (2-methylpropanoyl)transferase] S-(2-methylpropanoyl)dihydrolipoyllysine + Thiamin diphosphate (R07600, EC 1.2.4.4). Catalysed by 2-oxoisovalerate dehydrogenase E1 component subunit alpha: pdhA; 2-oxoisovalerate dehydrogenase E1 component subunit beta: D9753_17350, D9753_17410.
  Links Thiamin diphosphate + 4-Methyl-2-oxopentanoate and 3-Methyl-1-hydroxybutyl-ThPP. 4-Methyl-2-oxopentanoate + Thiamin diphosphate <=> 3-Methyl-1-hydroxybutyl-ThPP + CO2 (R07601, EC 1.2.4.4). Catalysed by 2-oxoisovalerate dehydrogenase E1 component subunit alpha: pdhA; 2-oxoisovalerate dehydrogenase E1 component subunit beta: D9753_17350, D9753_17410.
  Links 3-Methyl-1-hydroxybutyl-ThPP + Enzyme N6-(lipoyl)lysine and Thiamin diphosphate + [Dihydrolipoyllysine-residue (2-methylpropanoyl)transferase] S-(3-methylbutanoyl)dihydrolipoyllysine. 3-Methyl-1-hydroxybutyl-ThPP + Enzyme N6-(lipoyl)lysine <=> [Dihydrolipoyllysine-residue (2-methylpropanoyl)transferase] S-(3-methylbutanoyl)dihydrolipoyllysine + Thiamin diphosphate (R07602, EC 1.2.4.4). Catalysed by 2-oxoisovalerate dehydrogenase E1 component subunit alpha: pdhA; 2-oxoisovalerate dehydrogenase E1 component subunit beta: D9753_17350, D9753_17410.
  Links Thiamin diphosphate + (S)-3-Methyl-2-oxopentanoic acid and 2-Methyl-1-hydroxybutyl-ThPP. (S)-3-Methyl-2-oxopentanoic acid + Thiamin diphosphate <=> 2-Methyl-1-hydroxybutyl-ThPP + CO2 (R07603, EC 1.2.4.4). Catalysed by 2-oxoisovalerate dehydrogenase E1 component subunit alpha: pdhA; 2-oxoisovalerate dehydrogenase E1 component subunit beta: D9753_17350, D9753_17410.
  Links 2-Methyl-1-hydroxybutyl-ThPP + Enzyme N6-(lipoyl)lysine and Thiamin diphosphate + [Dihydrolipoyllysine-residue (2-methylpropanoyl)transferase] S-(2-methylbutanoyl)dihydrolipoyllysine. 2-Methyl-1-hydroxybutyl-ThPP + Enzyme N6-(lipoyl)lysine <=> [Dihydrolipoyllysine-residue (2-methylpropanoyl)transferase] S-(2-methylbutanoyl)dihydrolipoyllysine + Thiamin diphosphate (R07604, EC 1.2.4.4). Catalysed by 2-oxoisovalerate dehydrogenase E1 component subunit alpha: pdhA; 2-oxoisovalerate dehydrogenase E1 component subunit beta: D9753_17350, D9753_17410.
  [Dihydrolipoyllysine-residue succinyltransferase] S-succinyldihydrolipoyllysine => Succinyl-CoA + Enzyme N6-(dihydrolipoyl)lysine. Succinyl-CoA + Enzyme N6-(dihydrolipoyl)lysine <=> CoA + [Dihydrolipoyllysine-residue succinyltransferase] S-succinyldihydrolipoyllysine (R02570, EC 2.3.1.61). Catalysed by multifunctional 2-oxoglutarate metabolism enzyme: D9753_11670.

Name of this pathway: Lipoic acid metabolism - Streptomyces dangxiongensis
KEGG pathway sdd00785
Class: Metabolism > Metabolism of cofactors and vitamins

[Modules complete in this genome]
  Glycine cleavage system (M00621)
  Pyruvate oxidation, pyruvate => acetyl-CoA (M00307)
  Lipoic acid biosynthesis, plants and bacteria, octanoyl-ACP => dihydrolipoyl-E2/H (M00881)
